Phytohormone action > signalling peptides > NCRP (non-cysteine-rich-peptide) category > CIF-peptide activity > TWS-precursor polypeptide (TWS1)
Zoysia japonica ssp. nagirizaki, MapMan bin assignment (PLAZA 5.0)

Identifier: 11.10.1.4.1
Parent bin: Phytohormone action > signalling peptides > NCRP (non-cysteine-rich-peptide) category > CIF-peptide activity

Genes assigned to this bin (2):
- Zjn_sc00002.1.g10860.1.am.mk
- Zjn_sc00003.1.g08680.1.am.mk
